Organism: Marchantia polymorpha
Source: MapMan bin assignment (PLAZA 5.0)

Genes assigned to this bin (1):
- Mapoly0005s0151

MapMan bin: RNA processing > messenger ribonucleoparticle (mRNP) export > TREX-2 mRNP trafficking complex > component PCID2/Thp1
Identifier: 16.10.2.2
Parent bin: RNA processing > messenger ribonucleoparticle (mRNP) export > TREX-2 mRNP trafficking complex
